Organism: Schizosaccharomyces pombe

Inferred computationally, by protein orthology, from the curated human pathway; names of forms and residue numbers follow that pathway's proteins.

Steps in order:

(1) PXLP-K200-PSAT1 dimer transfers amino group from L-Glu to 3POPA
Inputs: L-Glu + 3POPA
Outputs: 2OG + O-P-Ser
Location: cytosol
Catalyst: PXLP-K200-PSAT1 dimer, O-phospho-L-serine:2-oxoglutarate transaminase activity (EC 2.6.1.52)
Where:
  L-Glu = L-glutamate(1-)
  3POPA = 3-phosphonatooxypyruvate(3-)
  2OG = 2-oxoglutarate(2-)
  O-P-Ser = O-phosphonato-L-serine(2-)
  PXLP-K200-PSAT1 dimer = complex of 2 PXLP-K200-PSAT1 (SPAC1F12.07)
  PXLP-K200-PSAT1 (SPAC1F12.07): with N6-pyridoxal phosphate-L-lysine at 200
References, PMID: 12633500
Followed by: step 2

(2) phosphoserine is dephosphorylated
Inputs: H2O + O-P-Ser
Outputs: Ser + Pi
Location: cytosol
Catalyst: PSPH:Mg2+ dimer, L-phosphoserine phosphatase activity (EC 3.1.3.3)
Where:
  Ser = L-serine zwitterion
  PSPH:Mg2+ dimer = complex of 2 PSPH (SPBC3H7.07c), 2 Mg2+
References, PMID: 9188776
Followed by: step 6, step 3, step 4

(3) L-serine => D-serine
Inputs: Ser
Outputs: D-Ser
Location: cytosol
Catalyst: PXLP-K56-SRR dimer, serine racemase activity (EC 5.1.1.18)
Activators (+): Mg2+ | ATP
Where:
  D-Ser = D-serine zwitterion
  PXLP-K56-SRR dimer = complex of 2 PXLP-K56-SRR (sry1)
  PXLP-K56-SRR (sry1): with N6-pyridoxal phosphate-L-lysine at 56
References, PMID: 15193426, 11054547, 24795622, 15536068, 12393813, 20106978
Followed by: step 5, step 4

(4) L-serine => NH4(+) + pyruvate
Inputs: Ser
Outputs: NH4+ + PYR
Location: cytosol
Catalyst: PXLP-K56-SRR dimer, D-serine ammonia-lyase activity (EC 4.3.1.18)
Where:
  PYR = pyruvate
References, PMID: 24795622, 15536068, 12393813, 20106978

(5) D-serine => NH4(+) + pyruvate
Inputs: D-Ser
Outputs: NH4+ + PYR
Location: cytosol
Catalyst: PXLP-K56-SRR dimer, D-serine ammonia-lyase activity (EC 4.3.1.18)
Activators (+): Mg2+ | ATP
References, PMID: 11054547, 24795622, 15536068, 12393813, 20106978

(6) SERINC3,5,(1,2,4) transport L-Ser from cytosol to plasma membrane
Inputs: Ser [cytosol]
Outputs: Ser [plasma membrane]
Catalyst: SERINC3,5,(1,2,4) [plasma membrane], molecular carrier activity
Where:
  SERINC3,5,(1,2,4) = any of SERINC3 (SPAPB1A10.07c), SERINC5 (SPAPB1A10.07c), SERINC1 (SPAPB1A10.07c), SERINC2 (SPAPB1A10.07c), SERINC4 (SPAPB1A10.07c)
References, PMID: 26703715, 16120614, 26416733

Genes (4): SPAC1F12.07, SPAPB1A10.07c, SPBC3H7.07c, sry1

Pathway: Serine metabolism
Reactome R-SPO-977347; GO: obsolete alpha-amino acid metabolic process (GO:1901605)

Part of: Amino acid and derivative metabolism

References, PMID: 15021249